Organism: Beta vulgaris
Source: MapMan bin assignment (PLAZA 5.0)

ATP-dependent helicase (1):
EL10Ac7g16720

LOS4 helicase-regulatory factor (3):
EL10Ac8g19584, EL10Ac1g01653, EL10As2g23162

Regulatory factor (1):
EL10Ac4g07695

MapMan bin: RNA processing > messenger ribonucleoparticle (mRNP) export > mRNP remodeling
Identifier: 16.10.3
Parent bin: RNA processing > messenger ribonucleoparticle (mRNP) export
Child terms with annotated genes: RNA processing > messenger ribonucleoparticle (mRNP) export > mRNP remodeling > ATP-dependent helicase (DBP5/LOS4) (1); RNA processing > messenger ribonucleoparticle (mRNP) export > mRNP remodeling > LOS4 helicase-regulatory factor (GLE1) (3); RNA processing > messenger ribonucleoparticle (mRNP) export > mRNP remodeling > regulatory factor (LNO1) (1)
